Nitrogen metabolism in beta proteobacterium CB
Subsystem of Path2Models BMID000000142292, a genome-scale metabolic model of beta proteobacterium CB. It holds 11 reactions and 10 genes.
The model assigns no subsystems; reactions are grouped by the KEGG pathway of their KEGG reaction, so a group may be only a fragment of its pathway. Arrows are two-way because the pipeline did not curate directions.

1. L-Glutamate:ammonia ligase (ADP-forming) (MNXR32767_i), EC 6.3.1.2
   H(+) + L-glutamine zwitterion + ADP + phosphate ⇌ NH4(+) + ATP + L-glutamate  (intracellular)
   Genes: D521_1044

2. L-Glutamate:NADP+ oxidoreductase (transaminating) (MNXR31609_i), EC 1.4.1.13
   H(+) + 2-oxoglutarate + L-glutamine zwitterion + NADPH ⇌ NADP(+) + 2 L-glutamate  (intracellular)
   Genes: D521_0093 or D521_0094

3. L-glutamate:NAD+ oxidoreductase (transaminating) (MNXR31608_i), EC 1.4.1.14
   H(+) + NADH(2-) + 2-oxoglutarate + L-glutamine zwitterion ⇌ NAD(+) + 2 L-glutamate  (intracellular)
   Genes: D521_0093 or D521_0094

4. L-glutamate:NAD+ oxidoreductase (deaminating) (MNXR32818_i), EC 1.4.1.2, 1.4.1.3, 1.4.1.4
   H2O + NAD(+) + L-glutamate ⇌ H(+) + NADH(2-) + NH4(+) + 2-oxoglutarate  (intracellular)
   Genes: D521_0093 or D521_0094

5. L-Glutamate:NADP+ oxidoreductase (deaminating) (MNXR33333_i), EC 1.4.1.13, 1.4.1.2, 1.4.1.3, 1.4.1.4
   H2O + NADP(+) + L-glutamate ⇌ H(+) + NH4(+) + 2-oxoglutarate + NADPH  (intracellular)
   Genes: D521_0093 or D521_0094

6. nitrite:NAD+ oxidoreductase (MNXR10236_i), EC 1.17.3.2, 1.7.1.1, 1.7.1.2
   H(+) + NADH(2-) + nitrate ⇌ nitrite + H2O + NAD(+)  (intracellular)
   Genes: D521_0425 or D521_0426 or D521_0427 or D521_0428

7. nitrite:acceptor oxidoreductase (MNXR56726_i), EC 1.7.99.4
   nitrite + H2O + an oxidized electron acceptor ⇌ nitrate + AH2  (intracellular)
   Genes: D521_0425 or D521_0426 or D521_0427 or D521_0428

8. nitrite:ferredoxin oxidoreductase (MNXR7602_i), EC 1.7.7.2
   nitrite + 2 oxidized ferredoxin + H2O ⇌ 2 reduced ferredoxin + nitrate  (intracellular)
   Genes: D521_0425 or D521_0426 or D521_0427 or D521_0428

9. nitrite:NADP+ oxidoreductase (MNXR6576_i), EC 1.7.1.1, 1.7.1.2, 1.7.1.3
   H(+) + nitrate + NADPH ⇌ nitrite + H2O + NADP(+)  (intracellular)
   Genes: D521_0425 or D521_0426 or D521_0427 or D521_0428

10. ethylnitronate:oxygen 2-oxidoreductase (nitrite-forming) (MNXR59104_i), EC 1.13.12.16
   H(+) + nitrite + H2O + flavin mononucleotide + acetaldehyde ⇌ FMNH2 + nitroethane + dioxygen  (intracellular)
   Genes: D521_0417

11. carbonate hydro-lyase (carbon-dioxide-forming) (MNXR2856_i), EC 1.6.5.4, 4.2.1.1
   H(+) + bicarbonate ⇌ CO(2) + H2O  (intracellular)
   Genes: D521_0429 or D521_2032